L-serine biosynthesis in Sphingobium yanoikuyae ATCC 51230

Class: Amino-acid biosynthesis. Proteins placed by automatic annotation (unreviewed entries).

Sub-pathway: L-serine from 3-phospho-D-glycerate
Step 1 of 3: phosphoglycerate dehydrogenase (EC 1.1.1.95). Genes: HMPREF9718_02564 (K9CVU5)
  (2R)-3-phosphoglycerate + NAD(+) = 3-phosphooxypyruvate + NADH + H(+) [RHEA:12641]
Step 2 of 3: phosphoserine transaminase (EC 2.6.1.52). Genes: HMPREF9718_02563 (K9DBY7)
  O-phospho-L-serine + 2-oxoglutarate = 3-phosphooxypyruvate + L-glutamate [RHEA:14329]
Step 3 of 3: phosphoserine phosphatase (EC 3.1.3.3). Genes: HMPREF9718_04031 (K9D3L1)
  O-phospho-D-serine + H2O = D-serine + phosphate [RHEA:24873]
  O-phospho-L-serine + H2O = L-serine + phosphate [RHEA:21208]
